Organism: Triticum aestivum
Source: MapMan bin assignment (PLAZA 5.0)

Genes assigned to this bin (3):
- LOC123061860 (D-glycerate 3-kinase, chloroplastic)
- LOC123070552 (D-glycerate 3-kinase, chloroplastic)
- LOC123078962 (D-glycerate 3-kinase, chloroplastic)

MapMan bin: Photosynthesis > photorespiration > glycerate kinase
Identifier: 1.3.7
Parent bin: Photosynthesis > photorespiration
